(R)-pantothenate biosynthesis in Celeribacter neptunius

Class: Cofactor biosynthesis. Proteins placed by automatic annotation (unreviewed entries).

Sub-pathway: (R)-pantoate from 3-methyl-2-oxobutanoate
Step 1 of 2: 3-methyl-2-oxobutanoate hydroxymethyltransferase (EC 2.1.2.11). Genes: panB (SAMN04487991_1809, A0A1I3QFZ5)
  (6R)-5,10-methylene-5,6,7,8-tetrahydrofolate + 3-methyl-2-oxobutanoate + H2O = 2-dehydropantoate + (6S)-5,6,7,8-tetrahydrofolate [RHEA:11824]
Step 2 of 2: 2-dehydropantoate 2-reductase (EC 1.1.1.169). Genes: SAMN04487991_1395 (A0A1I3NJT3), SAMN04487991_2057 (A0A1I3R2D3)
  (R)-pantoate + NADP(+) = 2-dehydropantoate + NADPH + H(+) [RHEA:16233]

Sub-pathway: (R)-pantothenate from (R)-pantoate and beta-alanine
Step 1 of 1: pantoate--beta-alanine ligase (AMP-forming) (EC 6.3.2.1). Genes: panC (SAMN04487991_1808, A0A1I3QE70)
  (R)-pantoate + beta-alanine + ATP = (R)-pantothenate + AMP + diphosphate + H(+) [RHEA:10912]
